Pathway: Methane metabolism - Helicobacter gastrocanis
KEGG pathway hgs00680
Organism: Helicobacter gastrocanis (Prokaryotes > Bacteria > Campylobacterota > Helicobacter)
Derived from the reference map by orthology, which does not show that the pathway is active here.
Only part of this genome's gene assignments is listed here.
Class: Metabolism > Energy metabolism

## Serine biosynthesis, glycerate-3P => serine (module M00020, partly present)
1) 3-Phospho-D-glycerate => 3-Phosphonooxypyruvate. 3-Phospho-D-glycerate + NAD+ <=> 3-Phosphonooxypyruvate + NADH + H+ (R01513, EC 1.1.1.95). Catalysed by D-3-phosphoglycerate dehydrogenase / 2-oxoglutarate reductase: serA (NHP190003_08920).
2) 3-Phosphonooxypyruvate => O-Phospho-L-serine. Reaction R04173.
3) O-Phospho-L-serine => L-Serine. O-Phospho-L-serine + H2O <=> L-Serine + Orthophosphate (R00582, EC 3.1.3.3). Catalysed by phosphoserine phosphatase: serB (NHP190003_04120).

## Formaldehyde assimilation, xylulose monophosphate pathway (module M00344, partly present)
1) Formaldehyde => Glycerone. Reaction R01440.
2) Glycerone => Glycerone phosphate. Reaction R01011.
3) Glycerone phosphate <=> D-Fructose 1,6-bisphosphate. D-Fructose 1,6-bisphosphate <=> Glycerone phosphate + D-Glyceraldehyde 3-phosphate (R01068, EC 4.1.2.13). Catalysed by fructose-bisphosphate aldolase, class II: fba (NHP190003_05400).
4) D-Fructose 1,6-bisphosphate => D-Fructose 6-phosphate. D-Fructose 1,6-bisphosphate + H2O <=> D-Fructose 6-phosphate + Orthophosphate (R00762, EC 3.1.3.11). Catalysed by fructose-1,6-bisphosphatase I: fbp (NHP190003_11050).

## Further reactions
Glycine => L-Serine. 5,10-Methylenetetrahydrofolate + Glycine + H2O <=> Tetrahydrofolate + L-Serine (R00945, EC 2.1.2.1). Catalysed by glycine hydroxymethyltransferase: glyA (NHP190003_00090).
2-Phospho-D-glycerate <=> Phosphoenolpyruvate. 2-Phospho-D-glycerate <=> Phosphoenolpyruvate + H2O (R00658, EC 4.2.1.11). Catalysed by enolase 1/2/3: eno (NHP190003_05070).
Phosphoenolpyruvate => Oxaloacetate. Orthophosphate + Oxaloacetate <=> H2O + Phosphoenolpyruvate + CO2 (R00345, EC 4.1.1.31). Catalysed by phosphoenolpyruvate carboxylase: ppc (NHP190003_06340).
Acetate <=> Acetyl phosphate. ATP + Acetate <=> ADP + Acetyl phosphate (R00315, EC 2.7.2.1). Catalysed by acetate kinase: NHP190003_05040.
Acetyl phosphate <=> Acetyl-CoA. Acetyl-CoA + Orthophosphate <=> CoA + Acetyl phosphate (R00230, EC 2.3.1.8). Catalysed by phosphate acetyltransferase: pta (NHP190003_05050).
L-Serine => 5,10-Methylenetetrahydromethanopterin. L-Serine + 5,6,7,8-Tetrahydromethanopterin <=> 5,10-Methylenetetrahydromethanopterin + Glycine + H2O (R09099, EC 2.1.2.1). Catalysed by glycine hydroxymethyltransferase: glyA.
2-Phospho-D-glycerate <=> 3-Phospho-D-glycerate (R01518, EC 5.4.2.12). Catalysed by 2,3-bisphosphoglycerate-independent phosphoglycerate mutase: pgm (NHP190003_11000).
Formate => CO2. Formate + NAD+ <=> H+ + CO2 + NADH (R00519, EC 1.17.1.9). Catalysed by formate dehydrogenase major subunit: fdhA (NHP190003_14980); formate dehydrogenase iron-sulfur subunit: fdhB (NHP190003_14970); formate dehydrogenase subunit gamma: fdhC (NHP190003_14960).
Acetyl-CoA => Pyruvate. 2 Reduced ferredoxin + Acetyl-CoA + CO2 + 2 H+ <=> 2 Oxidized ferredoxin + Pyruvate + CoA (R01196, EC 1.2.7.1). Catalysed by pyruvate ferredoxin oxidoreductase delta subunit: porD (NHP190003_04000).
